# "protein > postranslational modification > kinase;lipid metabolism > exotics (steroids, squalene etc) > sphingolipids;lipid metabolism > phospholipid synthesis

Organism: Chlamydomonas reinhardtii
Source: MapMan bin assignment (MapMan 3, JGI v5.5)

"protein > postranslational modification > kinase;lipid metabolism > exotics (steroids, squalene etc) > sphingolipids;lipid metabolism > phospholipid synthesis > diacylglycerol kinase;lipid metabolism (1):
CHLRE_09g393691v5

Parent bin: "protein > postranslational modification > kinase;lipid metabolism > exotics (steroids, squalene etc) > sphingolipids;lipid metabolism
Child terms with annotated genes: "protein > postranslational modification > kinase;lipid metabolism > exotics (steroids, squalene etc) > sphingolipids;lipid metabolism > phospholipid synthesis > diacylglycerol kinase;lipid metabolism (1)
